Threonine and Lysine Metabolism in Vibrio vulnificus CECT 4999
Subsystem of EMBL GEMs Vibrio vulnificus CECT 4999, a genome-scale metabolic model of Vibrio vulnificus CECT 4999. It holds 14 reactions and 20 genes.
The model file names no subsystems; reactions are grouped by the subsystem or pathway that their identifiers have in BiGG, VMH, KEGG or MetaCyc, so a group may be only a fragment of its pathway.

1. Aspartate kinase (ASPK), EC 2.7.2.4
   L-Aspartate + ATP ⇌ 4-Phospho-L-aspartate + ADP  (cytosol)
   Genes: WP_017421327.1 or WP_038941435.1 or WP_039449559.1 or WP_039449664.1

2. Aspartate-semialdehyde dehydrogenase (ASAD), EC 1.2.1.11
   L-Aspartate 4-semialdehyde + NADP+ + Phosphate ⇌ 4-Phospho-L-aspartate + H+ + NADPH  (cytosol)
   Genes: WP_026050792.1 or WP_039450791.1

3. L-allo-threonine dehydrogenase (ATHRDHr), EC 1.1.1.381
   L-Allo-threonine + NADP+ ⇌ L-2-Amino-3-oxobutanoate + H+ + NADPH  (cytosol)
   Genes: WP_017421875.1

4. Homoserine dehydrogenase (NADPH) (HSDy), EC 1.1.1.3
   L-Homoserine + NADP+ ⇌ L-Aspartate 4-semialdehyde + H+ + NADPH  (cytosol)
   Genes: WP_017421327.1 or WP_039449664.1

5. Dihydrodipicolinate synthase (DHDPS)
   L-Aspartate 4-semialdehyde + Pyruvate → 2,3-Dihydrodipicolinate + H+ + 2 H2O  (cytosol)
   Genes: WP_039451806.1

6. Dihydrodipicolinate reductase (NADPH) (DHDPRy), EC 1.3.1.26
   2,3-Dihydrodipicolinate + H+ + NADPH → NADP+ + 2,3,4,5-Tetrahydrodipicolinate  (cytosol)
   Genes: WP_017421307.1

7. Tetrahydrodipicolinate succinylase (THDPS), EC 2.3.1.117
   H2O + Succinyl-CoA + 2,3,4,5-Tetrahydrodipicolinate → CoA + N-Succinyl-2-L-amino-6-oxoheptanedioate  (cytosol)
   Genes: WP_038940801.1 or WP_039447042.1 or WP_039450663.1

8. Succinyldiaminopimelate transaminase (SDPTA), EC 2.6.1.17
   2-Oxoglutarate + N-Succinyl-LL-2,6-diaminoheptanedioate ⇌ L-Glutamate + N-Succinyl-2-L-amino-6-oxoheptanedioate  (cytosol)
   Genes: WP_011151317.1 or WP_039447570.1

9. Homoserine kinase (HSK), EC 2.7.1.39
   ATP + L-Homoserine → ADP + H+ + O-Phospho-L-homoserine  (cytosol)
   Genes: WP_088900146.1

10. Threonine synthase (THRS), EC 4.2.3.1
   H2O + O-Phospho-L-homoserine → Phosphate + L-Threonine  (cytosol)
   Genes: WP_017421329.1

11. Succinyl-diaminopimelate desuccinylase (SDPDS), EC 3.5.1.18
   H2O + N-Succinyl-LL-2,6-diaminoheptanedioate → LL-2,6-Diaminoheptanedioate + Succinate  (cytosol)
   Genes: WP_039451822.1

12. Diaminopimelate epimerase (DAPE), EC 5.1.1.7
   LL-2,6-Diaminoheptanedioate ⇌ Meso-2,6-Diaminoheptanedioate  (cytosol)
   Genes: WP_088899935.1

13. Diaminopimelate decarboxylase (DAPDC), EC 4.1.1.20
   Meso-2,6-Diaminoheptanedioate + H+ → CO2 + L-Lysine  (cytosol)
   Genes: WP_017420406.1

14. Lysine decarboxylase (LYSDC), EC 4.1.1.18
   H+ + L-Lysine → 1,5-Diaminopentane + CO2  (cytosol)
   Genes: WP_011079948.1

Genes: WP_026050792.1, WP_039450791.1, WP_017421327.1, WP_038941435.1, WP_039449559.1, WP_039449664.1, WP_017421875.1, WP_017420406.1, WP_088899935.1, WP_017421307.1, WP_039451806.1, WP_088900146.1, WP_011079948.1, WP_039451822.1, WP_011151317.1, WP_039447570.1, WP_038940801.1, WP_039447042.1, WP_039450663.1, WP_017421329.1